EMBL GEMs Bartonella taylorii 8TBB, a genome-scale metabolic model of Bartonella taylorii 8TBB: subsystems with one or two reactions
The model file names no subsystems; reactions are grouped by the subsystem or pathway that their identifiers have in BiGG, VMH, KEGG or MetaCyc, so a group may be only a fragment of its pathway.

Nucleotides
- DAMP + DATP <-> 2 DADP in the cytosol. Adenylate kinase (d form), encoded by WP_004859154.1.

Coenzymes and prosthetic groups
- 5-amino-1-(5-phospho-D-ribosyl)imidazole + H2O -> 4-Amino-5-hydroxymethyl-2-methylpyrimidine + Glycolaldehyde + 0.5 O2 + Phosphate in the cytosol. 4 amino 5 hydroxymethyl 2 methylpyrimidine synthetase, encoded by WP_004860367.1.

Purine metabolism (De novo)
- 5-amino-1-(5-phospho-D-ribosyl)imidazole + ATP + CO2 + H2O -> 5-amino-1-(5-phospho-D-ribosyl)imidazole-4-carboxylate + ADP + 2 H+ + Phosphate in the cytosol. Phosphoribosylaminoimidazole carboxylase  ATP dependent, encoded by WP_004857602.1 and WP_004857604.1.

TCA cycle
- NAD+ + Dihydrolipoamide -> H+ + NADH + Lipoamide in the cytosol. Pyruvate dehydrogenase (dihydrolipoamide dehydrogenase) reversible (EC 1.8.1.4), encoded by WP_004858038.1.
- 2-Oxoglutarate + H+ + Lipoamide <-> CO2 + S Succinyldihydrolipoamide in the cytosol. Oxoglutarate dehydrogenase (lipoamide) (EC 1.2.4.2), encoded by WP_004858041.1.

Stickland Reaction
- 2-Oxoglutarate + D-Alanine <-> D-Glutamate + Pyruvate in the cytosol. D-alanine transaminase (EC 2.6.1.21), no gene assigned.

Cellulose Metabolism
- 2 H2O + Cellulose (n=6 repeating units) -> 3 Cellobiose in the cytosol. Celluase, no gene assigned.
- Phosphate + Cellobiose <-> D-Glucose 1-phosphate + D-Glucose in the cytosol. Cellobiose phosphorylase (EC 2.4.1.20), encoded by WP_004858264.1.

Pyrimidine metabolism
- CTP + H+ + H2O -> Ammonium + UTP in the cytosol. DCTP deaminase (EC 3.5.4.13), encoded by WP_004858740.1.
- ITP + Uridine -> H+ + IDP + UMP in the cytosol. Uridine kinase (ITP:Uridine) (EC 2.7.1.48), no gene assigned.

Purine metabolism
- ATP + Deoxyguanosine -> ADP + DGMP + H+ in the cytosol. Deoxyguanosine kinase (EC 2.7.1.113, 2.7.1.145, 2.7.1.74), no gene assigned.

Riboflavin metabolism
- GTP + 3 H2O -> Formate + 2 H+ + Diphosphate + 2 5 Diamino 6 hydroxy 4 5 phosphoribosylamino pyrimidine in the cytosol. GTP cyclohydrolase II, encoded by WP_004860811.1.
- H+ + H2O + 2 5 Diamino 6 hydroxy 4 5 phosphoribosylamino pyrimidine -> 5-Amino-6-(5'-phosphoribosylamino)uracil + Ammonium in the cytosol. Diaminohydroxyphosphoribosylaminopyrimidine deaminase, encoded by WP_004858885.1.

Fatty Acid Metabolism
- 3 H+ + Malonyl-CoA + 2 NADPH + Octadecanoate (n-C18:0) -> CO2 + CoA + H2O + 2 NADP+ + Arachidic acid in the cytosol. FAS200, no gene assigned.

Fatty acid synthesis
- 3 H+ + Malonyl-[acyl-carrier protein] + 2 NADPH + Octadecanoyl-ACP (n-C18:0ACP) -> Acyl carrier protein + CO2 + H2O + 2 NADP+ + Eicosanoyl-ACP (n-C20:0) in the cytosol. Fatty acid biosynthesis (n-C20:0), no gene assigned.

Starch and sucrose metabolism
- H2O + Alpha,alpha'-Trehalose 6-phosphate -> D-Fructose + D-Glucose 6-phosphate in the cytosol. Beta-fructofuranosidase, no gene assigned.

Glycine, serine and threonine metabolism
- Glycine + H+ + Lipoylprotein -> CO2 + S Aminomethyldihydrolipoylprotein in the cytosol. Glycine-cleavage complex (EC 1.4.4.2), encoded by WP_004861102.1.

One carbon pool by folate
- 5,6,7,8-Tetrahydrofolate + S Aminomethyldihydrolipoylprotein -> 5,10-Methylenetetrahydrofolate + Ammonium + Dihydrolipolprotein in the cytosol. Glycine cleavage complex (EC 2.1.2.10), no gene assigned.

Putative Transporters
- D-Glucarate [extracellular space] + H+ [extracellular space] <-> D-Glucarate [cytosol] + H+ [cytosol]. D-glucarate transport via proton symport, reversible, encoded by WP_004859385.1.

Methylglyoxal Metabolism
- H2O + (R)-S-Lactoylglutathione -> Reduced glutathione + H+ + D-Lactate in the cytosol. Hydroxyacylglutathione hydrolase (EC 3.1.2.6), encoded by WP_004859596.1.
- Dihydroxyacetone phosphate -> Methylglyoxal + Phosphate in the cytosol. Methylglyoxal synthase (EC 4.2.3.3), spontaneous (no gene).

Calvin cycle/Pentose phosphate pathway
- (R)-S-Lactoylglutathione <-> Reduced glutathione + Methylglyoxal in the cytosol. Glyoxalase I; Ni-dependent (EC 4.4.1.5), no gene assigned.

Glutathione metabolism
- Reduced glutathione + H2O -> Cys-Gly + L-Glutamate in the cytosol. Glutathione hydralase (periplasmic) (EC 3.4.19, 3.4.19.13), no gene assigned.

Butanoate metabolism
- CO2 + H2O <-> H+ + Bicarbonate in the cytosol. HCO3 equilibration reaction (EC 4.2.1.1), encoded by WP_040296788.1 (can also be spontaneous).

Tyrosine metabolism
- 2-Hydroxyhepta-2-4-dienedioate <-> 2-Oxohept-3-ene-1,7-dioate in the cytosol. 2-hydroxyhepta-2,4-diene-1,7-dioate isomerase, encoded by WP_004859359.1.

Citrate cycle (TCA cycle)
- Isocitrate + NAD+ <-> 2-Oxoglutarate + CO2 + NADH in the cytosol. Isocitrate dehydrogenase (NAD) (EC 1.1.1.41), encoded by WP_004859736.1.

Channel-type facilitator
- Potassium [cytosol] + H+ [extracellular space] -> H+ [cytosol] + Potassium [extracellular space]. Potassium transport out via proton antiport, encoded by WP_004858025.1 or WP_004858026.1 or WP_004858029.1 or WP_004858032.1.

Carbohydrates and related molecules
- 2-Methylcitrate <-> Methylisocitrate in the cytosol. Methyl cis aconitase, no gene assigned.

Polyprenyl Metabolism
- 2-C-methyl-D-erythritol 2,4-cyclodiphosphate + H+ -> 1-hydroxy-2-methyl-2-(E)-butenyl 4-diphosphate + H2O in the cytosol. 2C-methyl-D-erythritol 2,4 cyclodiphosphate dehydratase, encoded by WP_004857800.1.

Inositol phosphate metabolism
- D-Glucose 6-phosphate -> 1D-myo-Inositol 1-phosphate in the cytosol. Myo Inositol 1 phosphate synthase (EC 5.5.1.4), no gene assigned.

NAD Metabolism
- ATP + Deamino-NAD+ + L-Glutamine + H2O -> AMP + L-Glutamate + H+ + NAD+ + Diphosphate in the cytosol. Nicotinate-mononucleotide adenylyltransferase (EC 6.3.5.1), encoded by WP_004860080.1.

Biomass and maintenance functions
- ATP + H2O -> ADP + H+ + Phosphate in the cytosol. Nucleoside-triphosphatase (ATP) (EC 3.6.4.9), encoded by WP_004857699.1 or WP_004858182.1.
- ATP + H2O -> ADP + H+ + Phosphate in the cytosol. ATP maintenance requirement (EC 3.6.1.15, 3.6.1.3, 3.6.1.5), spontaneous (no gene).

Photorespiration/Glyoxylate Degredation
- H+ + Oxalate -> CO2 + Formate in the cytosol. Oxalate decarboxylase (EC 4.1.1.2), no gene assigned.

Glycolysis
- CoA + FMN + H+ + Pyruvate -> Acetyl-CoA + CO2 + Reduced FMN in the cytosol. PDH2, no gene assigned.

Propanoate metabolism
- ATP + Bicarbonate + Propanoyl-CoA -> ADP + H+ + (S)-Methylmalonyl-CoA + Phosphate in the cytosol. Propionyl-CoA carboxylase (EC 6.4.1.3), no gene assigned.

Respiration
- ATP + Diphosphate -> ADP + Inorganic triphosphate in the cytosol. Polyphosphate kinase, encoded by WP_004859019.1.

Nucleotides and nucleic acids
- ATP + N2-Formyl-N1-(5-phospho-D-ribosyl)glycinamide + L-Glutamine + H2O -> ADP + 2-(Formamido)-N1-(5-phospho-D-ribosyl)acetamidine + L-Glutamate + 2 H+ + Phosphate in the cytosol. Phosphoribosylformylglycinamidine synthase (EC 6.3.5.3), encoded by WP_004858994.1 and WP_004858997.1 and WP_004858998.1.

Pentose and glucuronate interconversions
- ATP + D-Ribulose -> ADP + H+ + D-Ribulose 5-phosphate in the cytosol. RBK Dr (EC 2.7.1.16, 2.7.1.47), no gene assigned.

Fructose and mannose metabolism
- NAD+ + D-Sorbitol -> D-Fructose + H+ + NADH in the cytosol. D sorbitol dehydrogenase  D fructose producing (EC 1.1.1.15), encoded by WP_004858926.1.

Secondary transporters
- H+ [extracellular space] + D-Sorbitol [extracellular space] -> H+ [cytosol] + D-Sorbitol [cytosol]. D sorbitol transport in via proton symport, no gene assigned.

FUM transport
- Succinate [cytosol] + Fumarate [extracellular space] <-> Fumarate [cytosol] + Succinate [extracellular space]. Succinate:fumarate antiporter, no gene assigned.

Sulfur metabolism
- 3 Menaquinol 8 [cytosol] + 2 H+ [periplasm] + Sulfite [periplasm] -> 3 Menaquinone 8 [cytosol] + 3 H2O [periplasm] + Hydrogen sulfide [periplasm]. Sulfite reductase (menaquinol) periplasmic, no gene assigned.
- 2 Reduced glutathione + Thiosulfate <-> Oxidized glutathione + Hydrogen sulfide + Sulfite in the cytosol. Thiosulfate Reductase (EC 2.8.1.3), no gene assigned.

Cofactor and Prosthetic Group Metabolism
- Hydrogen peroxide + Reduced thioredoxin -> 2 H2O + Oxidized thioredoxin in the cytosol. Hydrogen peroxide reductase (thioredoxin) (EC 1.11.1.16), encoded by WP_004858117.1 and WP_040296999.1.

ATP-driven transport
- ATP [cytosol] + H2O [cytosol] + L-Threonine [extracellular space] -> ADP [cytosol] + H+ [cytosol] + Phosphate [cytosol] + L-Threonine [cytosol]. L-threonine transport via ABC system, encoded by WP_004859920.1 and WP_004859922.1 and WP_004859923.1 and WP_004859925.1 and WP_004859926.1.

Aromatic Compounds Degradation, Toluene Pathway
- H+ + NADH + O2 + Toluene -> H2O + NAD+ + Benzyl alcohol in the cytosol. Toluene monooxygenase  pWW0 (EC 1.14.13, 1.14.13.), no gene assigned.